L-histidine degradation into L-glutamate in Burkholderia mayonis

Class: Amino-acid degradation. Proteins placed by automatic annotation (unreviewed entries).

Sub-pathway: N-formimidoyl-L-glutamate from L-histidine
Step 1 of 3: histidine ammonia-lyase (EC 4.3.1.3). Genes: hutH (WS70_06000, A0A1B4FCQ1)
  L-histidine = trans-urocanate + NH4(+) [RHEA:21232]
Step 2 of 3: urocanate hydratase (EC 4.2.1.49). Genes: hutU (WS70_06010, A0A1B4FCP0)
  4-imidazolone-5-propanoate = trans-urocanate + H2O [RHEA:13101]
Step 3 of 3: imidazolonepropionase (EC 3.5.2.7). Genes: hutI (WS70_06020, A0A1B4FCN2)
  4-imidazolone-5-propanoate + H2O = N-formimidoyl-L-glutamate [RHEA:23660]

Sub-pathway: L-glutamate from N-formimidoyl-L-glutamate (hydrolase route)
Step 1 of 1: formimidoylglutamase (EC 3.5.3.8). Genes: hutG (WS70_27805, A0A1B4FP78)
  N-formimidoyl-L-glutamate + H2O = formamide + L-glutamate [RHEA:22492]
